putrescine biosynthesis III

Organism: Drosophila melanogaster
Source: FlyCyc (gene list; steps from MetaCyc) (computationally predicted pathway/genome database)

Reaction steps:
1. H2O + L-arginine => urea + L-ornithine (EC 3.5.3.1; ARGINASE-RXN)
2. L-ornithine + H+ => putrescine + CO2 (EC 4.1.1.17; ORNDECARBOX-RXN)

Genes (2): Odc2, Odc1

Identifier: PWY-46
Synonyms: ODC pathway
Pathway class: Putrescine Biosynthesis
Part of: superpathway of polyamine biosynthesis II; superpathway of polyamine biosynthesis I; superpathway of putrescine biosynthesis; superpathway of hyoscyamine and scopolamine biosynthesis
Linked pathways: putrescine -> spermidine biosynthesis I
Expected taxonomic range: Bacteria; Eukaryota
References: PMID 4873311, 7929015, 1409623, 11537482, 11535806, 4370496, 2185470, 6800359, 1939141, 11804860, 4908781, 7492339, 6421528, 3157043, 14738999

Summary (from the reference record of this pathway):
General Backround

The polyamines (the most common of which are putrescine, spermidine, and spermine) are a group of positively charged organic polycations that are involved in many biological processes, including binding to nucleic acids, stabilizing membranes, and stimulating several enzymes [PMID 3157043, 4873311, 1409623, 2185470]. While it is clear that polyamines are essential for normal cell growth, we still do not fully understand their specific molecular functions in vivo [PMID 3157043]. putrescine and spermidine are found in all life forms, and spermine is found mostly in eukaryotes.

putrescine can be formed either directly from L-ornithine by ornithine decarboxylase (ODC) (see putrescine biosynthesis III) or indirectly from L-arginine by arginine decarboxylase (ADC) (see putrescine biosynthesis I and putrescine biosynthesis II). While the ODC pathway was considered the only mammalian pathway for polyamine biosynthesis, recently the presence of the ADC pathway in mammals has been demonstrated [PMID 11804860, 14738999]. In higher plants the presence of both pathways has been known for some time [PMID 11537482]. In bacteria, both pathways are common, and are often found side by side in the same organism [PMID 3157043].

About This Pathway

In the ODC pathway putrescine is generated in a single reaction from L-ornithine by the enzyme ornithine decarboxylase. L-ornithine can be decarboxylated into putrescine for two purposes - either anabolically, for the generation of putrescine as a polyamine on its own, or as a precursor of spermidine, or catabolically, as a carbon and nitrogen source. Catabolic L-ornithine degradation is illustrated in the pathway superpathway of ornithine degradation.

Enteric bacteria possess two forms of ornithine decarboxylase, a biosynthetic (or constitutive) form (for example, ornithine decarboxylase, biosynthetic), apparently present in all strains of Escherichia coli, and a biodegradative (or inducible) form (for example, ornithine decarboxylase, degradative), which is present in only some strains of Escherichia coli [PMID 3157043, 1939141]. Other organisms, such as Pseudomonas aeruginosa appear to have only a single ornithine decarboxylase, which is regulated in a complex manner to ensure proper expression for both polyamine biosynthesis and catabolism.

Biosynthetic ornithine decarboxylase is inhibited by both putrescine and spermidine, and is activated by GTP and other nucleotides [PMID 4370496]. A synthetic compound, difluoromethylornithine, is a very potent mechanism-based (suicide) irreversible inhibitor of most ornithine decarboxylases, which has attracted much attention [PMID 6421528]. Interestingly, the Escherichia coli K-12 enzyme is completely immune to this inhibitor [PMID 6800359].

The formation of putrescine by the catalytic action of ornithine decarboxylase in Saccharomyces cerevisiae has been determined utilizing null mutants of the encoding gene (Δspe1) which are unable to grow but can be rescued by addition of polyamines to the growth medium [PMID 7929015, 7492339]. The regulation of the ornithine decarboxylase activity in yeast has been proposed to occur via an antizyme-like mechanism which controls the degradation of the enzyme [PMID 11535806].
